Organism: Methylacidimicrobium tartarophylax. Proteins placed by automatic annotation (unreviewed entries).

Sub-pathway: 7,8-dihydroneopterin triphosphate from GTP
Step 1 of 1: GTP cyclohydrolase I (EC 3.5.4.16). Genes: folE2 (MAMT_01542, A0A5E6MCU3)
  GTP + H2O = 7,8-dihydroneopterin 3'-triphosphate + formate + H(+) [RHEA:17473]

Pathway: 7,8-dihydroneopterin triphosphate biosynthesis (cofactor biosynthesis) in Methylacidimicrobium tartarophylax.
